Arginine and proline metabolism in Lactobacillus sanfranciscensis TMW 1 2137
Subsystem of AGORA2 Lactobacillus sanfranciscensis TMW 1 2137, a genome-scale metabolic model of Lactobacillus sanfranciscensis TMW 1 2137, version 2.01. It holds 7 reactions and 5 genes.
Reactions are grouped by the subsystem they have in other AGORA2 strains.

1. 5-deoxyadenosine nuclosidase
   5-Deoxyadenosine + Water -> 5-deoxyribose + Adenine  (cytoplasm)

2. L-Erythro-4-Hydroxyglutamate:2-Oxoglutarate Aminotransferase, EC 2.6.1.1
   2-Oxoglutarate + erythro-4-hydroxy-L-glutamate(1-) -> 4-hydroxy-2-oxoglutarate(2-) + L-glutamate  (cytoplasm)
   Genes: BGL37_RS00270 or BGL37_RS06115

3. methylthioadenosine nucleosidase, EC 3.2.2.16
   5-Methylthioadenosine + Water -> 5-Methylthio-D-ribose + Adenine  (cytoplasm)
   Genes: BGL37_RS01055 and BGL37_RS01055

4. L-ProlineNADP+ 5-oxidoreductase, EC 1.5.1.2
   Nicotinamide adenine dinucleotide phosphate + L-proline <-> 1-Pyrroline-5-carboxylate + 2 proton + Nicotinamide adenine dinucleotide phosphate - reduced  (cytoplasm)
   Genes: BGL37_RS06030

5. L-ProlineNAD+ 5-Oxidoreductase, EC 1.5.1.2, 1.5.99.8
   Nicotinamide adenine dinucleotide + L-proline -> 1-Pyrroline-5-carboxylate + 2 proton + Nicotinamide adenine dinucleotide - reduced  (cytoplasm)
   Genes: BGL37_RS06030

6. Spermidine acetyltransferase, EC 2.3.1.57
   Acetyl-CoA + Spermidine -> N(1)-acetylspermidinium(2+) + Coenzyme A + proton  (cytoplasm)
   Genes: BGL37_RS01550

7. Spermidine acetyltransferase (N8), EC 2.3.1.57, 2.6.1.29
   Acetyl-CoA + Spermidine -> Coenzyme A + proton + N(8)-acetylspermidinium(2+)  (cytoplasm)
   Genes: BGL37_RS01550